Organism: Alkalicella caledoniensis LB2, genome GCF_014467015.1 (Clostridia); 3 of 7 orthologous groups of one pathway present.

- NrdD, Anaerobic ribonucleoside-triphosphate reductase (COG1328; EC 1.1.98.6): HYG86_RS02925 (WP_213167454.1, 499 aa), HYG86_RS09510 (WP_213165355.1, 729 aa)
  a ribonucleoside 5'-triphosphate + formate + H(+) = a 2'-deoxyribonucleoside 5'-triphosphate + CO2 + H2O
- ThyX, Thymidylate synthase, FAD-dependent (COG1351; EC 2.1.1.148): HYG86_RS08420 (WP_213168815.1, 227 aa)
  dUMP + (6R)-5,10-methylene-5,6,7,8-tetrahydrofolate + NADPH + H(+) = dTMP + (6S)-5,6,7,8-tetrahydrofolate + NADP(+)
- Tmk, Thymidylate kinase (COG0125; EC 2.7.4.9): HYG86_RS09020 (WP_246451941.1, 199 aa)
  dTMP + ATP = dTDP + ADP
Not found in this genome: Dcd (COG0717), Dut (COG0756), Dut2 (COG4508), ThyA (COG0207)

Pathway or system: Thymidylate biosynthesis.
